# Other types of O-glycan biosynthesis - Nocardia mangyaensis
KEGG pathway nsl00514
Organism: Nocardia mangyaensis (Prokaryotes > Bacteria > Actinomycetota > Nocardia)
The steps and any description are KEGG's general ones. This genome's genes are matched to them by orthology.
Class: Metabolism > Glycan biosynthesis and metabolism

O-linked glycosylation is the attachment of monosaccharides to the hydroxyl groups of amino acids, mostly serine and threonine, and is found in eukaryotes, archaea and bacteria. O-glycans exhibit diverse types of modifications where the innermost monosaccharide is N-acetylgalactosamine (map00512), mannose in mammals (map00515), and others (this map) including N-acetylglucosamine, fucose, glucose, galactose, mannose in yeast and arabinose in plants.

Reactions
- Dolichyl phosphate D-mannose + [Protein]-L-serine <=> Dolichyl phosphate + G13027 (R07620, EC 2.4.1.109). Catalysed by dolichyl-phosphate-mannose-protein mannosyltransferase: BOX37_27155.
